Pentose phosphate pathway in Sphaerotilus sulfidivorans D-507

Genome GCF_008329925.1 (Betaproteobacteria); 7 of 8 orthologous groups present.

- Zwf, Glucose-6-phosphate dehydrogenase (COG0364; EC 1.1.1.49): EWH46_RS13700 (WP_149504384.1, 485 aa), EWH46_RS15950 (WP_149504743.1, 487 aa)
  D-glucose 6-phosphate + NADP(+) = 6-phospho-D-glucono-1,5-lactone + NADPH + H(+)
- Gnd, 6-phosphogluconate dehydrogenase (COG0362; EC 1.1.1.44): EWH46_RS16880 (WP_149504892.1, 473 aa)
  6-phospho-D-gluconate + NADP(+) = D-ribulose 5-phosphate + CO2 + NADPH
- Rpe, Ribulose-5-phosphate 3-epimerase (COG0036; EC 5.1.3.1): EWH46_RS00690 (WP_149502160.1, 230 aa)
  D-ribulose 5-phosphate = D-xylulose 5-phosphate
- RpiA, Ribose 5-phosphate isomerase A (COG0120; EC 5.3.1.6): EWH46_RS03525 (WP_149502689.1, 220 aa)
  aldehydo-D-ribose 5-phosphate = D-ribulose 5-phosphate
- RpiB, Ribose 5-phosphate isomerase B (COG0698; EC 5.3.1.6): EWH46_RS19625 (WP_149505677.1, 151 aa)
  aldehydo-D-ribose 5-phosphate = D-ribulose 5-phosphate
- TktA, Transketolase (COG0021; EC 2.2.1.1): EWH46_RS15295 (WP_244954336.1, 671 aa), EWH46_RS15870 (WP_149504729.1, 685 aa)
  D-sedoheptulose 7-phosphate + D-glyceraldehyde 3-phosphate = aldehydo-D-ribose 5-phosphate + D-xylulose 5-phosphate
- TalB, Transaldolase (COG0176; EC 2.2.1.2): EWH46_RS13690 (WP_149504382.1, 318 aa), EWH46_RS17420 (WP_149504990.1, 232 aa), EWH46_RS20640 (WP_244954586.1, 359 aa)
  D-sedoheptulose 7-phosphate + D-glyceraldehyde 3-phosphate = D-erythrose 4-phosphate + beta-D-fructose 6-phosphate
Not found in this genome: Pgl (COG0363)
